A KEGG organism pathway
Organism: Paracoccus tegillarcae (Prokaryotes > Bacteria > Alphaproteobacteria > Paracoccus)
Derived from the reference map by orthology, which does not show that the pathway is active here.

## Reactions
Palmitoyl-CoA => Hexadecanoic acid. Palmitoyl-CoA + H2O <=> CoA + Hexadecanoic acid (R01274, EC 3.1.2.2, 3.1.2.-). Catalysed by acyl-CoA thioesterase I: CUV01_10355; acyl-CoA thioesterase: CUV01_05590.

The pathway described above: Biosynthesis of unsaturated fatty acids - Paracoccus tegillarcae
KEGG pathway paro01040
Class: Metabolism > Lipid metabolism
